MapMan bin: Protein modification > phosphorylation > protein kinase (NAK)
Species: Miscanthus sinensis
Database: MapMan bin assignment (PLAZA 5.0)
Identifier: 18.4.13
Parent bin: Protein modification > phosphorylation

Genes assigned to this bin (8):
- Misin03G126300
- Misin03G154800
- Misin04G138200
- Misin04G141800
- Misin04G173500
- Misin07G389100
- Misin08G185000
- MisinT340000
